LPS lipid A biosynthesis in Polaribacter porphyrae

Class: Bacterial outer membrane biogenesis. Proteins placed by automatic annotation (unreviewed entries).

Member: UDP-3-O-(3-hydroxymyristoyl)glucosamine N-acyltransferase (EC 2.3.1.191). Genes: lpxD (BTO18_01065, A0A2S7WJS3)
  a UDP-3-O-[(3R)-3-hydroxyacyl]-alpha-D-glucosamine + a (3R)-hydroxyacyl-[ACP] = a UDP-2-N,3-O-bis[(3R)-3-hydroxyacyl]-alpha-D-glucosamine + holo-[ACP] + H(+) [RHEA:53836]
